Organism: Ketogulonicigenium vulgare WSH-001. Proteins placed by automatic annotation (unreviewed entries).

Sub-pathway: glutathione from L-cysteine and L-glutamate
Step 2 of 2: glutathione synthase (EC 6.3.2.3). Genes: gshB (KVU_2586, F9Y8U7)
  gamma-L-glutamyl-L-cysteine + glycine + ATP = glutathione + ADP + phosphate + H(+) [RHEA:13557]

Pathway: glutathione biosynthesis (sulfur metabolism) in Ketogulonicigenium vulgare WSH-001.
